Propanoate degradation in Candidatus Rickettsiella isopodorum

Class: Organic acid metabolism. Proteins placed by automatic annotation (unreviewed entries).

Member: aconitate hydratase (EC 4.2.1.3); 2-methylisocitrate dehydratase (EC 4.2.1.99). Genes: A1D18_06460 (A0A1J8NGN2)
  citrate = D-threo-isocitrate [RHEA:10336]
  (2S,3R)-3-hydroxybutane-1,2,3-tricarboxylate = 2-methyl-cis-aconitate + H2O [RHEA:17941]
